MapMan bin: Cell cycle organisation > mitosis and meiosis > meiotic recombination > meiotic crossover > FANCM-MHF DNA remodeling complex > DNA translocase component FANCM
Species: Triticum turgidum
Database: MapMan bin assignment (PLAZA 5.0)
Identifier: 13.3.5.5.4.1
Parent bin: Cell cycle organisation > mitosis and meiosis > meiotic recombination > meiotic crossover > FANCM-MHF DNA remodeling complex

Genes assigned to this bin (2):
- TRITD4Av1G171480
- TRITD4Bv1G035000
